# RNA processing > RNA modification > RNA 5'-end processing

Organism: Zea mays
Source: MapMan bin assignment (MapMan store resource 537)

RNA processing > RNA modification > RNA 5'-end processing > RNA 5'-end capping (5):
LOC100193119, LOC100193629, LOC100283589, LOC103628030, LOC103646942

RNA processing > RNA modification > RNA 5'-end processing > RNA-dependent RNase P complex (12):
LOC100272445 LOC100274475 LOC100276330 LOC100277160 LOC100279072 LOC100279258 LOC100280198 LOC100285816 LOC103630287 LOC103631143 LOC103633474 LOC103633590

RNA processing > RNA modification > RNA 5'-end processing > protein-only ribonuclease (RNase P) (2):
- LOC100283973 (antiporter/ drug transporter/ transporter)
- LOC103626926 (proteinaceous RNase P 1, chloroplastic/mitochondrial)

RNA processing > RNA modification > RNA 5'-end processing > RNA cap hypermethylation (2):
LOC100277845, LOC103637967

Identifier: 16.2.1
Parent bin: RNA processing > RNA modification
Child terms with annotated genes: RNA processing > RNA modification > RNA 5'-end processing > RNA 5'-end capping (5); RNA processing > RNA modification > RNA 5'-end processing > RNA-dependent RNase P complex (12); RNA processing > RNA modification > RNA 5'-end processing > protein-only ribonuclease (RNase P) (2); RNA processing > RNA modification > RNA 5'-end processing > RNA cap hypermethylation (2)
